A KEGG organism pathway
Organism: Aequorivita ciconiae (Prokaryotes > Bacteria > Bacteroidota > Aequorivita)
Projected from a reference pathway through KEGG orthologs, so not all of it need apply to this organism.

## Reaction sequence 1 (genes listed for only part of it)
(1) L-Histidine => Urocanate. L-Histidine <=> Urocanate + Ammonia (R01168, EC 4.3.1.3). Catalysed by histidine ammonia-lyase: hutH (EI546_07120).
(2) Urocanate => 4-Imidazolone-5-propanoate. 4-Imidazolone-5-propanoate <=> Urocanate + H2O (R02914, EC 4.2.1.49). Catalysed by urocanate hydratase: EI546_14250.
(3) 4-Imidazolone-5-propanoate => N-Formimino-L-glutamate. 4-Imidazolone-5-propanoate + H2O <=> N-Formimino-L-glutamate (R02288, EC 3.5.2.7). Catalysed by imidazolonepropionase: EI546_02285.
(4) N-Formimino-L-glutamate => N-Formyl-L-glutamate. Reaction R02286. No gene is listed for this step.
(5) N-Formyl-L-glutamate => L-Glutamate. Reaction R00525. No gene is listed for this step.
* Alternative to steps 4-5: N-Formimino-L-glutamate => L-Glutamate. N-Formimino-L-glutamate + H2O <=> L-Glutamate + Formamide (R02285, EC 3.5.3.8). Catalysed by formiminoglutamase: EI546_02280.

## Further reactions
* L-Histidine => Hercynine. L-Histidine + 3 S-Adenosyl-L-methionine + H+ <=> Hercynine + 3 S-Adenosyl-L-homocysteine (R01169, EC 2.1.1.44). Catalysed by L-histidine Nalpha-methyltransferase: EI546_15300.
* Imidazole-4-acetaldehyde => Imidazole-4-acetate. Imidazole-4-acetaldehyde + NAD+ + H2O <=> Imidazole-4-acetate + NADH + H+ (R04065, EC 1.2.1.3). Catalysed by aldehyde dehydrogenase (NAD+): EI546_13930.
* N-Methylhistamine => Methylimidazole acetaldehyde. N-Methylhistamine + H2O + Oxygen <=> Methylimidazole acetaldehyde + Ammonia + Hydrogen peroxide (R04674, EC 1.4.3.4). Catalysed by monoamine oxidase: EI546_01425.

Name of this pathway: Histidine metabolism - Aequorivita ciconiae
KEGG pathway aev00340
Class: Metabolism > Amino acid metabolism

## Modules complete in this genome
* Histidine degradation, histidine => N-formiminoglutamate => glutamate (M00045)
